Organism: Anaerobium acetethylicum. Proteins placed by automatic annotation (unreviewed entries).

Sub-pathway: L-serine from 3-phospho-D-glycerate
Step 1 of 3: phosphoglycerate dehydrogenase (EC 1.1.1.95); 2-oxoglutarate reductase (EC 1.1.1.399). Genes: SAMN05421730_101682 (A0A1D3TVF1)
  (2R)-3-phosphoglycerate + NAD(+) = 3-phosphooxypyruvate + NADH + H(+) [RHEA:12641]
  (R)-2-hydroxyglutarate + NAD(+) = 2-oxoglutarate + NADH + H(+) [RHEA:49612]
Step 2 of 3: phosphoserine transaminase (EC 2.6.1.52). Genes: serC (SAMN05421730_101681, A0A1D3TVD4)
  O-phospho-L-serine + 2-oxoglutarate = 3-phosphooxypyruvate + L-glutamate [RHEA:14329]
  4-(phosphooxy)-L-threonine + 2-oxoglutarate = (R)-3-hydroxy-2-oxo-4-phosphooxybutanoate + L-glutamate [RHEA:16573]

Pathway: L-serine biosynthesis (amino-acid biosynthesis) in Anaerobium acetethylicum.
